Heme A biosynthesis in Flaviramulus basaltis

Class: Porphyrin-containing compound metabolism. Proteins placed by automatic annotation (unreviewed entries).

Sub-pathway: heme A from heme O
Step 1 of 1: heme a synthase (EC 1.17.99.9). Genes: ctaA (SAMN05428642_103487, A0A1K2IQK0)
  Fe(II)-heme o + 2 A + H2O = Fe(II)-heme a + 2 AH2 [RHEA:63388]
